Dimethylallyl diphosphate biosynthesis in Thamnocephalis sphaerospora

Class: Isoprenoid biosynthesis. Proteins placed by automatic annotation (unreviewed entries).

Sub-pathway: dimethylallyl diphosphate from isopentenyl diphosphate
Step 1 of 1: isopentenyl-diphosphate Delta-isomerase (EC 5.3.3.2). Genes: THASP1DRAFT_34866 (A0A4P9XQL6)
  isopentenyl diphosphate = dimethylallyl diphosphate [RHEA:23284]
